PGK1
Organism: Homo sapiens
Evidence: text mining, prediction, high-throughput screens or automatic expansion of pathway diagrams; not curated as such by hand
Identifier: P00558
Protein name: Phosphoglycerate kinase 1

Text-mined or predicted regulation:
1. EGF (Pro-epidermal growth factor) acts on PGK1 [Sparser; PMID 26942675]
2. EGR1 (Early growth response protein 1) induces transcription of PGK1 [ENCODE-distal, ExTRI; PMID 16467859]
3. ENO1 (Alpha-enolase) induces transcription of PGK1 [ExTRI; PMID 15794924]
4. PHF20 (PHD finger protein 20) induces transcription of PGK1 [ExTRI; PMID 9869418]
5. Transcription factors without a cited paper, each regulates transcription of PGK1: ATF1, NFIC [RegNetwork, TRED, DoRothEA confidence D]; BATF, BCL11A, CEBPB, EBF1, EP300, IRF4, JUND, MAX, MEF2A, MEF2C, NFKB1, PAX5, POU2F2, RAD21, RXRA, SP1, SRF, STAT3, TCF12 [ENCODE-distal]; CTCF, E2F4, ETS1, FOS [PAZAR, DoRothEA confidence D]; MYBL2 [ReMap, DoRothEA confidence D]; SPI1 [ENCODE-distal, PAZAR, DoRothEA confidence D]; STAT1 [JASPAR, PAZAR, DoRothEA confidence C]
6. Phosphorylation at Ser203 by PGK1 [REACH; PMID 26942675, 32674438]; EGF [Sparser; PMID 26942675]